Organism: Metabacillus harenarius. Proteins placed by automatic annotation (unreviewed entries).

Sub-pathway: S-adenosylmethioninamine from S-adenosyl-L-methionine
Step 1 of 1: adenosylmethionine decarboxylase (EC 4.1.1.50). Genes: speH (A9C19_04835, A0A1L3MP57), speD (A9C19_08675, A0A1L3MR45)
  S-adenosyl-L-methionine + H(+) = S-adenosyl 3-(methylsulfanyl)propylamine + CO2 [RHEA:15981]

Pathway: S-adenosylmethioninamine biosynthesis (amine and polyamine biosynthesis) in Metabacillus harenarius.
